Pathway: Toll and Imd signaling pathway - Nothobranchius furzeri (turquoise killifish)
KEGG pathway nfu04624
Organism: Nothobranchius furzeri (turquoise killifish) (Eukaryotes > Animals > Fishes > other Teleostei)
Projected from a reference pathway through KEGG orthologs, so not all of it need apply to this organism.
Class: Organismal Systems > Immune system

## Interactions and regulation (reference wiring, genes placed by orthology)
irak4 binds myd88 and irak1.
irak1 activates nfkbiab/107396025 [NFKBIA] by phosphorylation.
nfkbiab/107396025 [NFKBIA] binds rel.
fbxw11a activates nfkbiab/107396025 [NFKBIA] by ubiquitination.
duox activates Hydrogen peroxide.
mapk14b group (mapk14b, mapk12a, mapk14a, mapk13, mapk11, mapk12b, zgc:171775) activates atf2 by phosphorylation.
ube2d2 group (ube2d2, ube2d3, ube2d4, 107375950 [UBE2D]) binds ube2v2/ube2v1 and birc2.
ube2v2/ube2v1 binds ube2nb/ube2na.
birc2 binds ube2nb/ube2na.
birc2 binds casp8/casp10/107384292 [CASP8] (ubiquitination).
casp8/casp10/107384292 [CASP8] binds fadd.
map3k7 activates map2k7 by phosphorylation.
map3k7 binds tab2.
map2k7 activates mapk10 group (mapk10, mapk8a, mapk9, mapk8b) by phosphorylation.
ikbkb activates nfkb1 by phosphorylation.
faf1 inhibits nfkb1.

## Genes
pglyrp5 (107380689): peptidoglycan recognition protein [K01446]
pglyrp2 (107396844): peptidoglycan recognition protein [K01446]
fadd (107372902): FAS-associated death domain protein [K02373]
nfkb1 (107380900): nuclear factor NF-kappa-B p105 subunit [K02580]
fbxw11a (107376245): F-box/WD repeat-containing protein 11 isoform X1 [K03362]
casp8 (107384290): caspase-8-like isoform X1 [K04398; EC 3.4.22.61]
107384292: caspase-8-like isoform X1 [K04398; EC 3.4.22.61]
casp10 (107389982): caspase-8-like [K04398; EC 3.4.22.61]
tab2 (107396012): TGF-beta-activated kinase 1 and MAP3K7-binding protein 2 isoform X1 [K04404]
map3k7 (107395980): mitogen-activated protein kinase kinase kinase 7 isoform X1 [K04427; EC 2.7.11.25]
map3k4 (107373664): mitogen-activated protein kinase kinase kinase 4 isoform X1 [K04428; EC 2.7.11.25]
map2k7 (107382265): dual specificity mitogen-activated protein kinase kinase 7 isoform X1 [K04431; EC 2.7.12.2]
mapk10 (107374715): mitogen-activated protein kinase 10 isoform X1 [K04440; EC 2.7.11.24]
mapk8a (107375638): mitogen-activated protein kinase 8 isoform X1 [K04440; EC 2.7.11.24]
mapk9 (107375912): mitogen-activated protein kinase 9-like [K04440; EC 2.7.11.24]
mapk8b (107388204): mitogen-activated protein kinase 8 isoform X1 [K04440; EC 2.7.11.24]
mapk14b (107385560): mitogen-activated protein kinase 14A isoform X1 [K04441; EC 2.7.11.24]
mapk12a (107389066): mitogen-activated protein kinase 12-like [K04441; EC 2.7.11.24]
mapk14a (107390818): mitogen-activated protein kinase 14A-like isoform X1 [K04441; EC 2.7.11.24]
mapk13 (107391292): mitogen-activated protein kinase 13-like [K04441; EC 2.7.11.24]
zgc:171775 (107391338): mitogen-activated protein kinase 12-like [K04441; EC 2.7.11.24]
mapk11 (107397053): mitogen-activated protein kinase 11-like [K04441; EC 2.7.11.24]
mapk12b (107397054): mitogen-activated protein kinase 12-like [K04441; EC 2.7.11.24]
jun (107384375): transcription factor AP-1 [K04448]
jun (107396464): transcription factor AP-1-like [K04448]
atf2 (107390001): cyclic AMP-dependent transcription factor ATF-2 isoform X1 [K04450]
myd88 (107382819): myeloid differentiation primary response protein MyD88 [K04729]
irak1 (107391452): interleukin-1 receptor-associated kinase 1 [K04730; EC 2.7.11.1]
irak4 (107388500): interleukin-1 receptor-associated kinase 4 [K04733; EC 2.7.11.1]
107396025: NF-kappa-B inhibitor alpha-like [K04734]
nfkbiab (107396129): NF-kappa-B inhibitor alpha [K04734]
107375950: ubiquitin-conjugating enzyme E2 D4-like isoform X1 [K06689; EC 2.3.2.23]
ube2d2 (107380321): ubiquitin-conjugating enzyme E2 D1 [K06689; EC 2.3.2.23]
ube2d2 (107380908): ubiquitin-conjugating enzyme E2 D2 [K06689; EC 2.3.2.23]
ube2d3 (107391877): ubiquitin-conjugating enzyme E2 D3 [K06689; EC 2.3.2.23]
ube2d4 (107393720): ubiquitin-conjugating enzyme E2 D4 [K06689; EC 2.3.2.23]
ikbkb (107394259): inhibitor of nuclear factor kappa-B kinase subunit beta isoform X1 [K07209; EC 2.7.11.10]
rel (107375525): proto-oncogene c-Rel [K09254]
ube2nb (107384852): ubiquitin-conjugating enzyme E2 N-like [K10580; EC 2.3.2.23]
ube2na (107388953): ubiquitin-conjugating enzyme E2 N [K10580; EC 2.3.2.23]
ube2v2 (107383876): ubiquitin-conjugating enzyme E2 variant [K10704]
ube2v1 (107391298): ubiquitin-conjugating enzyme E2 variant [K10704]
duox (107388507): dual oxidase 2-like [K13411; EC 1.6.3.1, 1.11.1.-]
birc2 (107387009): baculoviral IAP repeat-containing protein 2 [K16060]
faf1 (107393154): FAS-associated factor 1 [K20703]
